Gut microbiome atlas model msp_1493: Reactions with no subsystem (part 2 of 3)
Organism: unclassified Bacteroides (metagenomic species pangenome msp_1493)
425 reactions.

- H2O + GT1b -> Neu5Ac + GD1b in the cytosol. rxn03467 (EC 3.2.1.18), no gene assigned.
- trans-3-Chloro-2-propene-1-ol -> 2 H+ + 3-Chloroallyl aldehyde in the cytosol. rxn03548 (EC 1.1.1.1), no gene assigned.
- cis-3-Chloro-2-propene-1-ol -> 2 H+ + 3-Chloroallyl aldehyde in the cytosol. rxn03549 (EC 1.1.1.1), no gene assigned.
- Phosphate + H+ + Lacto-N-biose <-> N-Acetyl-D-glucosamine + D-Galactose 1-phosphate in the cytosol. beta-D-Galactopyranosyl-(13)-N-acetyl-D-hexosamine:phosphate (EC 2.4.1.211), no gene assigned.
- ATP + N-Acetyl-D-glucosamine <-> ADP + N-Acetyl-D-glucosamine1-phosphate in the cytosol. ATP:N-acetyl-D-glucosamine 1-phosphotransferase (EC 2.7.1.162), no gene assigned.
- H2O + N-Acetyl-D-glucosamine1-phosphate -> Phosphate + H+ + N-Acetyl-D-glucosamine in the cytosol. N-acetyl-D-glucosamine 1-phosphatase (periplasm) (EC 3.1.3.10), no gene assigned.
- H2O + D-Galactose 1-phosphate -> Phosphate + H+ + Galactose in the cytosol. D-galactose 1-phosphatase (EC 3.1.3.10), no gene assigned.
- Isopentenyldiphosphate + all-trans-Hexaprenyl diphosphate -> PPi + all-trans-Heptaprenyl diphosphate in the cytosol. trans-hexaprenyltranstransferase (EC 2.5.1.30), no gene assigned.
- Isopentenyldiphosphate + all-trans-Heptaprenyl diphosphate -> PPi + Farnesylfarnesylgeraniol in the cytosol. rxn12008 (EC 2.5.1.-), no gene assigned.
- Isopentenyldiphosphate + Farnesylfarnesylgeraniol -> PPi + Solanesyl diphosphate in the cytosol. (E)-octaprenyl-diphosphate:isopentenyl-diphosphate (EC 2.5.1.11), no gene assigned.
- Isopentenyldiphosphate + Solanesyl diphosphate -> PPi + all trans Decaprenyl diphosphate in the cytosol. (E)-nonaprenyl-diphosphate:isopentenyl-diphosphatenonaprenyltranstransferase (EC 2.5.1.-), no gene assigned.
- Isopentenyldiphosphate + all trans Decaprenyl diphosphate -> PPi + Bactoprenyl diphosphate in the cytosol. di-trans,poly-cis-decaprenyl-diphosphate:isopentenyl-diphosphate (EC 2.5.1.31), no gene assigned.
- Undecaprenyl-diphospho-N-acetylmuramoyl--N-acetylglucosamine-L-ala-D-glu-meso-2-6-diaminopimeloyl-D-ala-D-ala + two linked disacharide pentapeptide murein units (uncrosslinked, middle of chain) <-> Bactoprenyl diphosphate + three linked disacharide pentapeptide murein units (uncrosslinked, middle of chain) in the cytosol. murein polymerizing transglycosylase 2 (three linked units), no gene assigned.
- three linked disacharide pentapeptide murein units (uncrosslinked, middle of chain) <-> 2 D-Alanine + three disacharide linked murein units (pentapeptide crosslinked tetrapeptide (A2pm->D-ala) tetrapeptide corsslinked tetrapeptide (A2pm->D-ala)) (middle of chain) in the cytosol. murein crosslinking transpeptidase 1A:(A2pm->D-ala) (periplasm), no gene assigned.
- H2O + two disacharide linked murein units, pentapeptide crosslinked tetrapeptide (A2pm->D-ala) (middle of chain) <-> D-Alanine + two disacharide linked murein units, tetrapeptide corsslinked tetrapeptide (A2pm->D-ala) (middle of chain) in the cytosol. murein D,D-carboxypeptidase (murein5px4p) (periplasm) (EC 3.4.16.4), no gene assigned.
- H2O + three disacharide linked murein units (pentapeptide crosslinked tetrapeptide (A2pm->D-ala) tetrapeptide corsslinked tetrapeptide (A2pm->D-ala)) (middle of chain) <-> D-Alanine + three disacharide linked murein units (tetrapeptide crosslinked tetrapeptide (A2pm->D-ala) & tetrapeptide corsslinked tetrapeptide (A2pm->D-ala)) (middle of chain) in the cytosol. murein D,D-carboxypeptidase (murein5px4px4p) (periplasm) (EC 3.4.16.4), no gene assigned.
- H2O + two linked disacharide pentapeptide murein units (uncrosslinked, middle of chain) <-> D-Alanine + two linked disacharide pentapeptide and tetrapeptide murein units (uncrosslinked, middle of chain) in the cytosol. murein D,D-carboxypeptidase (murein5p5p) (periplasm) (EC 3.4.16.4), no gene assigned.
- H2O + two linked disacharide pentapeptide and tetrapeptide murein units (uncrosslinked, middle of chain) <-> D-Alanine + two linked disacharide tetrapeptide murein units (uncrosslinked, middle of chain) in the cytosol. murein D,D-carboxypeptidase (murein5p4p) (periplasm) (EC 3.4.16.4), no gene assigned.
- H2O + two linked disacharide pentapeptide and tripeptide murein units (uncrosslinked, middle of chain) <-> D-Alanine + two linked disacharide tetrapeptide and tripeptide murein units (uncrosslinked, middle of chain) in the cytosol. murein D,D-carboxypeptidase (murein5p3p) (periplasm) (EC 3.4.16.4), no gene assigned.
- H2O + two linked disacharide tetrapeptide murein units (uncrosslinked, middle of chain) <-> D-Alanine + two linked disacharide tetrapeptide and tripeptide murein units (uncrosslinked, middle of chain) in the cytosol. murein L,D-carboxypeptidase (murein4p4p) (periplasm) (EC 3.4.17.13), no gene assigned.
- H2O + two linked disacharide tetrapeptide and tripeptide murein units (uncrosslinked, middle of chain) <-> D-Alanine + two linked disacharide tripeptide murein units (uncrosslinked, middle of chain) in the cytosol. murein L,D-carboxypeptidase (murein4p3p) (periplasm) (EC 3.4.17.13), no gene assigned.
- H2O + two disacharide linked murein units, pentapeptide crosslinked tetrapeptide (A2pm->D-ala) (middle of chain) <-> two linked disacharide pentapeptide and tetrapeptide murein units (uncrosslinked, middle of chain) in the cytosol. murein D,D-endopeptidase (murein5px4p) (periplasm), no gene assigned.
- Undecaprenylphosphate + UDP-N-acetylmuramoyl-L-alanyl-D-glutamyl-L-lysyl-D-alanyl-D-alanine <-> UMP + N-acetylmuramoyl-L-alanyl-D-glutamyl-L-lysyl-D-alanyl-D-alanine-diphosphoundecaprenol in the cytosol. UDPMurAc(oyl-L-Ala-D-gamma-Glu-L-Lys-D-Ala-D-Ala):undecaprenyl- (EC 2.7.8.13), no gene assigned.
- UDP-N-acetylglucosamine + N-acetylmuramoyl-L-alanyl-D-glutamyl-L-lysyl-D-alanyl-D-alanine-diphosphoundecaprenol <-> UDP + Undecaprenyl-diphospho-N-acetylmuramoyl-(N-acetylglucosamine)-L-alanyl-D-glutamyl-L-lysyl-D-alanyl-D-alanine in the cytosol. UDP-N-acetylglucosamine-N-acetylmuramyl-(pentapeptide)pyrophosphoryl-undecaprenol N-acetylglucosamine transferase (EC 2.4.1.227), no gene assigned.
- ATP + NH3 + Undecaprenyl-diphospho-N-acetylmuramoyl-(N-acetylglucosamine)-L-alanyl-D-glutamyl-L-lysyl-D-alanyl-D-alanine -> ADP + Phosphate + H+ + Undecaprenyl-diphospho-N-acetylmuramoyl-(N-acetylglucosamine)-L-alanyl-D-glutaminyl-L-lysyl-D-alanyl-D-alanine in the cytosol. Undecaprenyl-diphospho-N-acetylmuramoyl-(N-acetylglucosamine)- (EC 6.3.1.2), no gene assigned.
- NADPH + H+ + GDP-4-keto-6-L-deoxygalactose -> NADP + GDP-L-fucose in the cytosol. rxn04866 (EC 1.1.1.271), no gene assigned.
- NADPH + H+ + CoA-disulfide -> NADP + 2 CoA in the cytosol. CoA:NADP+ oxidoreductase (EC 1.8.1.14), no gene assigned.
- H2O + 5'-Ribonucleotide -> Phosphate + H+ + Ribonucleoside in the cytosol. 5'-ribonucleotide phosphohydrolase (EC 3.1.3.5), no gene assigned.
- H2O + O2 + Prenyl-L-cysteine -> H2O2 + L-Cysteine + Prenal in the cytosol. S-prenyl-L-cysteine:oxygen oxidoreductase (EC 1.8.3.5), no gene assigned.
- ATP + CoA + H+ + fa1 -> PPi + AMP + fa1coa in the cytosol. FACOAL140(ISO) (EC 6.2.1.3), no gene assigned.
- Glycerol-3-phosphate + 0.1 Palmitoyl-CoA + 0.03 strcoa + 0.03 Myristoyl-CoA + 0.07 fa11coa + 0.17 fa12coa + 0.01 fa1coa + 0.2 fa3coa + 0.34 fa4coa + 0.05 fa6coa <-> CoA + 0.01 1ag3p_BS in the cytosol. G3POA_BS (EC 2.3.1.15), no gene assigned.
- Glycerol-3-phosphate + 0.1 Palmitoyl-CoA + 0.03 strcoa + 0.03 Myristoyl-CoA + 0.07 Iso-C17:0 CoA + 0.17 Anteiso-C17:0 CoA + 0.01 Iso-C14:0 CoA + 0.2 Iso-C15:0 CoA + 0.34 Anteiso-C15:0 CoA + 0.05 Iso-C16:0 CoA <-> CoA + 0.01 1ag3p_BS in the cytosol. glycerol-3-phosphate O-acyltransferase (EC 2.3.1.15), no gene assigned.
- Glycerol-3-phosphate + fa1coa -> CoA + 1-isotetradecanoyl-sn-glycerol 3-phosphate in the cytosol. isotetradecanoyl-glycerol-3-phosphate O-acyltransferase (EC 2.3.1.15), no gene assigned.
- fa1coa + 1-isotetradecanoyl-sn-glycerol 3-phosphate -> CoA + 1,2-diisotetradecanoyl-sn-glycerol 3-phosphate in the cytosol. isotetradecanoyl-1-acylglycerol-3-phosphate O-acyltransferase (EC 2.3.1.51), no gene assigned.
- ATP + CoA + H+ + fa4 -> PPi + AMP + fa4coa in the cytosol. FACOAL150(anteiso) (EC 6.2.1.3), no gene assigned.
- Glycerol-3-phosphate + fa4coa -> CoA + 1-anteisopentadecanoyl-sn-glycerol 3-phosphate in the cytosol. anteisopentadecanoyl-glycerol-3-phosphate O-acyltransferase (EC 2.3.1.15), no gene assigned.
- fa4coa + 1-anteisopentadecanoyl-sn-glycerol 3-phosphate -> CoA + 1,2-dianteisopentadecanoyl-sn-glycerol 3-phosphate in the cytosol. anteisopentadecanoyl-1-acylglycerol-3-phosphate O-acyltransferase (EC 2.3.1.51), no gene assigned.
- ATP + CoA + H+ + fa3 -> PPi + AMP + fa3coa in the cytosol. FACOAL150(ISO) (EC 6.2.1.3), no gene assigned.
- Glycerol-3-phosphate + fa3coa -> CoA + 1-isopentadecanoyl-sn-glycerol 3-phosphate in the cytosol. isopentadecanoyl-glycerol-3-phosphate O-acyltransferase (EC 2.3.1.15), no gene assigned.
- fa3coa + 1-isopentadecanoyl-sn-glycerol 3-phosphate -> CoA + 1,2-diisopentadecanoyl-sn-glycerol 3-phosphate in the cytosol. isopentadecanoyl-1-acylglycerol-3-phosphate O-acyltransferase (EC 2.3.1.51), no gene assigned.
- ATP + CoA + H+ + fa6 -> PPi + AMP + fa6coa in the cytosol. FACOAL160(ISO) (EC 6.2.1.3), no gene assigned.
- Glycerol-3-phosphate + fa6coa -> CoA + 1-isohexadecanoyl-sn-glycerol 3-phosphate in the cytosol. isohexadecanoyl-glycerol-3-phosphate O-acyltransferase (EC 2.3.1.15), no gene assigned.
- fa6coa + 1-isohexadecanoyl-sn-glycerol 3-phosphate -> CoA + 1,2-diisohexadecanoyl-sn-glycerol 3-phosphate in the cytosol. isohexadecanoyl-1-acylglycerol-3-phosphate O-acyltransferase (EC 2.3.1.51), no gene assigned.
- ATP + CoA + H+ + fa12 -> PPi + AMP + fa12coa in the cytosol. FACOAL170(anteiso) (EC 6.2.1.3), no gene assigned.
- Glycerol-3-phosphate + fa12coa -> CoA + 1-anteisoheptadecanoyl-sn-glycerol 3-phosphate in the cytosol. anteisoheptadecanoyl-glycerol-3-phosphate O-acyltransferase (EC 2.3.1.15), no gene assigned.
- fa12coa + 1-anteisoheptadecanoyl-sn-glycerol 3-phosphate -> CoA + 1,2-dianteisoheptadecanoyl-sn-glycerol 3-phosphate in the cytosol. anteisoheptadecanoyl-1-acylglycerol-3-phosphate O-acyltransferase (EC 2.3.1.51), no gene assigned.
- ATP + CoA + H+ + fa11 -> PPi + AMP + fa11coa in the cytosol. FACOAL170(ISO) (EC 6.2.1.3), no gene assigned.
- Glycerol-3-phosphate + fa11coa -> CoA + 1-isoheptadecanoyl-sn-glycerol 3-phosphate in the cytosol. isoheptadecanoyl-glycerol-3-phosphate O-acyltransferase (EC 2.3.1.15), no gene assigned.
- fa11coa + 1-isoheptadecanoyl-sn-glycerol 3-phosphate -> CoA + 1,2-diisoheptadecanoyl-sn-glycerol 3-phosphate in the cytosol. isoheptadecanoyl-1-acylglycerol-3-phosphate O-acyltransferase (EC 2.3.1.51), no gene assigned.
- NADH + NH3 + 2-Oxo acid -> H2O + NAD + alpha-Amino acid in the cytosol. rxn05778 (EC 1.4.1.1, 1.4.1.2, 1.4.1.3, 1.4.1.4, 1.4.1.5, 1.4.1.7, 1.4.1.8, 1.4.1.9, 1.4.1.10, 1.4.1.12, 1.4.1.15, 1.4.1.19, 1.4.1.20), no gene assigned.
- NADPH + NH3 + 2-Oxo acid -> H2O + NADP + alpha-Amino acid in the cytosol. rxn05779 (EC 1.4.1.1, 1.4.1.2, 1.4.1.3, 1.4.1.4, 1.4.1.5, 1.4.1.7, 1.4.1.8, 1.4.1.9, 1.4.1.10, 1.4.1.12, 1.4.1.15, 1.4.1.19, 1.4.1.20), no gene assigned.
- H2O + 3-Acylpyruvate -> Pyruvate + Carboxylic acid + H+ in the cytosol. 3-Acylpyruvate acylhydrolase (EC 3.7.1.5), no gene assigned.
- NADH + H+ + Ketone -> NAD + Secondary alcohol in the cytosol. Secondary_alcohol:NAD+ oxidoreductase (EC 1.1.1.1), no gene assigned.
- H2O + Phosphate monoester -> Phosphate + Alcohol + H+ in the cytosol. Orthophosphoric-monoester phosphohydrolase (alkaline optimum) (EC 3.1.3.1, 3.1.3.2), no gene assigned.
- H2O + Alcohol + R-S-S-R -> 2 RSH + ROOH in the cytosol. thiol-containing-reductant:hydroperoxide oxidoreductase (EC 1.11.1.15), no gene assigned.
- 2 RSH + ROOH <-> H2O + ROH + R-S-S-R in the cytosol. thiol-containing-reductant:hydroperoxide oxidoreductase (EC 1.11.1.15), no gene assigned.
- H2O + Carboxylic ester -> Carboxylic acid + Alcohol + H+ in the cytosol. Carboxylic-ester hydrolase (EC 3.1.1.1), no gene assigned.
- 2 S-Adenosyl-L-methionine + S + Dethiobiotin -> 2 L-Methionine + BIOT + 2 5'-Deoxyadenosine in the cytosol. Dethiobiotin:sulfur sulfurtransferase (EC 2.8.1.6), no gene assigned.
- 2 NADH + H+ + L-Histidine -> H2O + 2 NAD + L-Histidinal in the cytosol. L-Histidinal:NAD+ oxidoreductase (EC 1.1.1.23), no gene assigned.
- 2 H2O + Lecithin -> 2 Carboxylic acid + 2 H+ + Glycerophosphocholine in the cytosol. 2-Lysophosphatidylcholine acylhydrolase (EC 3.1.1.5), no gene assigned.
- NADH + H+ + trans-2,3-Dehydroacyl-[acyl-carrier protein] -> NAD + Acyl-[acyl-carrier protein] in the cytosol. acyl-[acyl-carrier-protein]:NAD+ oxidoreductase (EC 1.3.1.9), no gene assigned.
- NADH + H+ + Q -> NAD + QH2 in the cytosol. NADH:ubiquinone oxidoreductase (EC 1.6.5.3), no gene assigned.
- ADP + H+ + Protein N-pros-phosphohistidine -> ATP + Protein histidine in the cytosol. ATP:protein-L-histidine N(pi)-phosphotransferase (EC 2.7.13.1), no gene assigned.
- tRNA uridine -> tRNA pseudouridine in the cytosol. tRNA-uridine uracilmutase (EC 5.4.99.12), no gene assigned.
- H2O + alpha-L-Fucoside -> Alcohol + L-Fucose in the cytosol. alpha-L-fucoside fucohydrolase (EC 3.2.1.51), no gene assigned.
- H2O + GM3 -> Neu5Ac + LacCer in the cytosol. rxn06394 (EC 3.2.1.18), no gene assigned.
- Base Q + tRNA guanine -> H+ + Guanine + tRNA queuine in the cytosol. tRNA-guanine:queuine tRNA-ribosyltransferase (EC 2.4.2.29), no gene assigned.
- H2O + (S)-2-Haloacid <-> 2 H+ + Halide + (R)-2-Hydroxyacid in the cytosol. (S)-2-haloacid halidohydrolase (EC 3.8.1.2, 3.8.1.10), no gene assigned.
- NAD + Protein dithiol -> NADH + H+ + Protein disulfide in the cytosol. NADH:protein-disulfide oxidoreductase (EC 1.8.1.8), no gene assigned.
- NADP + Protein dithiol <-> NADPH + H+ + Protein disulfide in the cytosol. NADPH:protein-disulfide oxidoreductase (EC 1.8.1.8), no gene assigned.
- H2O + S-(2-Hydroxyacyl)glutathione -> GSH + 2-Hydroxy carboxylate in the cytosol. S-(2-Hydroxyacyl)glutathione hydrolase (EC 3.1.2.6), no gene assigned.
- 2 GSH + 2 H+ + Arsenate <-> H2O + Oxidized glutathione + Arsenite in the cytosol. arsenate reductase (EC 1.20.4.1), no gene assigned.
- ATP + H2CO3 + Holo-[carboxylase] <-> ADP + Phosphate + H+ + Carboxybiotin-carboxyl-carrier protein in the cytosol. biotin-carboxyl-carrier-protein:carbon-dioxide ligase (ADP-forming) (EC 6.3.4.14), no gene assigned.
- UDP-N-acetyl-D-galactosamine + D-Glucuronyl-N-acetyl-1,3-beta-D-galactosaminylproteoglycan <-> UDP + N-Acetyl-beta-D-galactosaminyl-1,4-beta-D-glucuronyl-N-acetyl-1,3- beta-D-galactosaminylproteoglycan in the cytosol. UDP-N-acetyl-D-galactosamine:D-glucuronyl-N-acetyl-1,3-beta-D- (EC 2.4.1.175), no gene assigned.
- H2O + GD1a -> Neu5Ac + GM1 in the cytosol. rxn06760 (EC 3.2.1.18), no gene assigned.
- H2O + GM1 -> Galactose + GM2 in the cytosol. D-Galactosyl-N-acetyl-D-galactosaminyl-(N-acetylneuraminyl)-D- (EC 3.2.1.23), no gene assigned.
- H2O + GM2 -> Neu5Ac + GA2 in the cytosol. rxn06752 (EC 3.2.1.18), no gene assigned.
- H2O + Cyanoglycoside -> D-Glucose + Cyanohydrin in the cytosol. Cyanoglycoside glucohydrolase (EC 3.2.1.21), no gene assigned.
- cis-3-Chloro-2-propene-1-ol -> 2 H+ + cis-3-Chloroallyl aldehyde in the cytosol. rxn06889 (EC 1.1.1.1), no gene assigned.
- H2O + Formyl-L-methionyl peptide <-> Formate + H+ + Methionyl peptide in the cytosol. Formyl-L-methionyl peptide amidohydrolase (EC 3.5.1.88), no gene assigned.
- 2 H+ + O2- + Reduced rubredoxin <-> H2O2 + Oxidized rubredoxin in the cytosol. rubredoxin:superoxide oxidoreductase (EC 1.15.1.2), no gene assigned.
- H2O + Amide -> NH3 + Carboxylic acid in the cytosol. rxn07056 (EC 3.5.1.1, 3.5.1.2, 3.5.1.3, 3.5.1.4, 3.5.1.5, 3.5.1.6, 3.5.1.12, 3.5.1.19, 3.5.1.20, 3.5.1.29, 3.5.1.30, 3.5.1.35, 3.5.1.38, 3.5.1.42, 3.5.1.43, 3.5.1.44), no gene assigned.
- NH3 + Amide -> H2O + H+ + Amidines in the cytosol. rxn07059 (EC 3.5.3.5, 3.5.3.6, 3.5.3.9, 3.5.3.12, 3.5.3.13), no gene assigned.
- UDPglucuronate + N-Acetyl-beta-D-galactosaminyl-(1->4)-beta-D- glucuronosylproteoglycan <-> UDP + beta-D-Glucuronosyl-(1->3)-N-acetyl-beta-D-galactosaminyl-(1->4)- beta-D-glucuronosylproteoglycan in the cytosol. alpha-D-glucuronate:N-acetyl-beta-D-galactosaminyl-(1->4)-beta-D- (EC 2.4.1.226), no gene assigned.
- NADH + H+ + Chinone -> NAD + Quinol in the cytosol. NADH:quinone oxidoreductase (EC 1.6.5.2), no gene assigned.
- NADPH + H+ + 3-oxo-cis-dodec-5-enoyl-[acyl-carrier protein] -> NADP + (R)-3-hydroxy-cis-dodec-5-enoyl-[acyl-carrier protein] in the cytosol. 3-oxoacyl-[acyl-carrier-protein] reductase (n-C12:1) (EC 1.1.1.100), no gene assigned.
- NADPH + H+ + 3-oxo-cis-myristol-7-eoyl-[acyl-carrier protein] -> NADP + (R)-3-hydroxy-cis-myristol-7-eoyl-[acyl-carrier protein] in the cytosol. 3-oxoacyl-[acyl-carrier-protein] reductase (n-C14:1) (EC 1.1.1.100), no gene assigned.
- NADPH + H+ + 3-oxo-cis-palm-9-eoyl-[acyl-carrier protein] -> NADP + (R)-3-hydroxy-cis-palm-9-eoyl-[acyl-carrier protein] in the cytosol. 3-oxoacyl-[acyl-carrier-protein] reductase (n-C16:1) (EC 1.1.1.100), no gene assigned.
- NADPH + H+ + 3-Oxooctadecanoyl-[acyl-carrier protein] -> NADP + R-3-Hydroxyoctadecanoyl-acyl-carrierprotein- in the cytosol. 3-oxoacyl-[acyl-carrier-protein] reductase (n-C18:0) (EC 1.1.1.100), no gene assigned.
- NADPH + H+ + 3-oxo-cis-vacc-11-enoyl-[acyl-carrier protein] -> NADP + (R)-3-hydroxy-cis-vacc-11-enoyl-[acyl-carrier protein] in the cytosol. 3-oxoacyl-[acyl-carrier-protein] reductase (n-C18:1) (EC 1.1.1.100), no gene assigned.
- NADPH + H+ + Acetoacetyl-ACP -> NADP + (R)-3-Hydroxyacyl-[acyl-carrier protein] in the cytosol. 3-oxoacyl-[acyl-carrier-protein] reductase (n-C4:0) (EC 1.1.1.100), no gene assigned.
- S-Adenosyl-L-methionine + S + Dethiobiotin -> L-Methionine + H+ + BIOT + 5'-Deoxyadenosine in the cytosol. Biotin synthase (EC 2.8.1.6), no gene assigned.
- ATP + 1,2-Diacyl-sn-glycerol didodecanoyl -> ADP + 1,2-didodecanoyl-sn-glycerol 3-phosphate in the cytosol. diacylglycerol kinase (n-C12:0) (EC 2.7.1.107), no gene assigned.
- ATP + 1,2-Diacyl-sn-glycerol ditetradecanoyl -> ADP + 1,2-ditetradecanoyl-sn-glycerol 3-phosphate in the cytosol. diacylglycerol kinase (n-C14:0) (EC 2.7.1.107), no gene assigned.
- ATP + 1,2-Diacyl-sn-glycerol ditetradec-7-enoyl -> ADP + 1,2-ditetradec-7-enoyl-sn-glycerol 3-phosphate in the cytosol. diacylglycerol kinase (n-C14:1) (EC 2.7.1.107), no gene assigned.
- Tetradecenoyl-ACP + 1-tetradec-7-enoyl-sn-glycerol 3-phosphate <-> ACP + 1,2-ditetradec-7-enoyl-sn-glycerol 3-phosphate in the cytosol. 1-tetradec-7-enoyl-sn-glycerol 3-phosphate O-acyltransferase (n-C14:1) (EC 2.3.1.51), no gene assigned.
- Octadecenoyl-ACP + 1-octadec-11-enoyl-sn-glycerol 3-phosphate <-> ACP + 1,2-dioctadec-11-enoyl-sn-glycerol 3-phosphate in the cytosol. 1-octadec-7-enoyl-sn-glycerol 3-phosphate O-acyltransferase (n-C18:1) (EC 2.3.1.51), no gene assigned.
- Glycerol-3-phosphate + Tetradecenoyl-ACP <-> ACP + 1-tetradec-7-enoyl-sn-glycerol 3-phosphate in the cytosol. glycerol-3-phosphate acyltransferase (C14:1) (EC 2.3.1.15), no gene assigned.
- Glycerol-3-phosphate + Octadecenoyl-ACP <-> ACP + 1-octadec-11-enoyl-sn-glycerol 3-phosphate in the cytosol. glycerol-3-phosphate acyltransferase (C18:1) (EC 2.3.1.15), no gene assigned.
- H2O + 1-octadec-11-enoyl-sn-glycerol 3-phosphate -> H+ + Glycerol-3-phosphate + octadecenoate in the cytosol. Lysophospholipase L1 (2-acylglycerophosphotidate, n-C18:1) (periplasm) (EC 3.1.1.5), no gene assigned.
- Glycerol-3-phosphate + Dodecanoyl-ACP -> ACP + 1-dodecanoyl-sn-glycerol 3-phosphate in the cytosol. glycerol-3-phosphate acyltransferase (C12:0) (EC 2.3.1.15), no gene assigned.
- Dodecanoyl-ACP + 1-dodecanoyl-sn-glycerol 3-phosphate -> ACP + 1,2-didodecanoyl-sn-glycerol 3-phosphate in the cytosol. 1-tetradecanoyl-sn-glycerol 3-phosphate O-acyltransferase (n-C12:0) (EC 2.3.1.51), no gene assigned.
- H2O + 1-dodecanoyl-sn-glycerol 3-phosphate -> H+ + Glycerol-3-phosphate + ddca in the cytosol. Lysophospholipase L1 (2-acylglycerophosphotidate, n-C12:0) (periplasm) (EC 3.1.1.5), no gene assigned.
- Glycerol-3-phosphate + Myristoyl-ACP -> ACP + 1-tetradecanoyl-sn-glycerol 3-phosphate in the cytosol. glycerol-3-phosphate acyltransferase (C14:0) (EC 2.3.1.15), no gene assigned.
- Myristoyl-ACP + 1-tetradecanoyl-sn-glycerol 3-phosphate -> ACP + 1,2-ditetradecanoyl-sn-glycerol 3-phosphate in the cytosol. 1-tetradecanoyl-sn-glycerol 3-phosphate O-acyltransferase (n-C14:0) (EC 2.3.1.51), no gene assigned.
- H2O + 1-tetradecanoyl-sn-glycerol 3-phosphate -> H+ + Glycerol-3-phosphate + Myristic acid in the cytosol. Lysophospholipase L1 (2-acylglycerophosphotidate, n-C14:0) (periplasm) (EC 3.1.1.5), no gene assigned.
- Glycerol-3-phosphate + Palmitoyl-ACP -> ACP + 1-hexadecanoyl-sn-glycerol 3-phosphate in the cytosol. glycerol-3-phosphate acyltransferase (C16:0) (EC 2.3.1.15), no gene assigned.
- Palmitoyl-ACP + 1-hexadecanoyl-sn-glycerol 3-phosphate -> ACP + 1,2-dihexadecanoyl-sn-glycerol 3-phosphate in the cytosol. 1-hexadecanoyl-sn-glycerol 3-phosphate O-acyltransferase (n-C16:0) (EC 2.3.1.51), no gene assigned.
- H2O + 1-hexadecanoyl-sn-glycerol 3-phosphate -> H+ + Glycerol-3-phosphate + Palmitate in the cytosol. Lysophospholipase L1 (2-acylglycerophosphotidate, n-C16:0) (periplasm) (EC 3.1.1.5), no gene assigned.
- Glycerol-3-phosphate + Hexadecenoyl-ACP -> ACP + 1-hexadec-9-enoyl-sn-glycerol 3-phosphate in the cytosol. glycerol-3-phosphate acyltransferase (C16:1) (EC 2.3.1.15), no gene assigned.
- Hexadecenoyl-ACP + 1-hexadec-9-enoyl-sn-glycerol 3-phosphate -> ACP + 1,2-dihexadec-9-enoyl-sn-glycerol 3-phosphate in the cytosol. 1-hexadec-7-enoyl-sn-glycerol 3-phosphate O-acyltransferase (n-C16:1) (EC 2.3.1.51), no gene assigned.
- H2O + 1-hexadec-9-enoyl-sn-glycerol 3-phosphate -> H+ + Glycerol-3-phosphate + hexadecenoate in the cytosol. Lysophospholipase L1 (2-acylglycerophosphotidate, n-C16:1) (periplasm) (EC 3.1.1.5), no gene assigned.
- Glycerol-3-phosphate + Octadecanoyl-ACP -> ACP + 1-octadecanoyl-sn-glycerol 3-phosphate in the cytosol. glycerol-3-phosphate acyltransferase (C18:0) (EC 2.3.1.15), no gene assigned.
- Octadecanoyl-ACP + 1-octadecanoyl-sn-glycerol 3-phosphate -> ACP + 1,2-dioctadecanoyl-sn-glycerol 3-phosphate in the cytosol. 1-octadecanoyl-sn-glycerol 3-phosphate O-acyltransferase (n-C18:0) (EC 2.3.1.51), no gene assigned.
- H2O + 1-octadecanoyl-sn-glycerol 3-phosphate -> H+ + Glycerol-3-phosphate + ocdca in the cytosol. Lysophospholipase L1 (2-acylglycerophosphotidate, n-C18:0) (periplasm) (EC 3.1.1.5), no gene assigned.
- Glycerol-3-phosphate + Palmitoyl-CoA -> CoA + 1-hexadecanoyl-sn-glycerol 3-phosphate in the cytosol. palmitoyl-glycerol-3-phosphate O-acyltransferase (EC 2.3.1.15), no gene assigned.
- Palmitoyl-CoA + 1-hexadecanoyl-sn-glycerol 3-phosphate -> CoA + 1,2-dihexadecanoyl-sn-glycerol 3-phosphate in the cytosol. palmitoyl-1-acylglycerol-3-phosphate O-acyltransferase (EC 2.3.1.51), no gene assigned.
- Glycerol-3-phosphate + Myristoyl-CoA -> CoA + 1-tetradecanoyl-sn-glycerol 3-phosphate in the cytosol. myristoyl-glycerol-3-phosphate O-acyltransferase (EC 2.3.1.15), no gene assigned.
- Myristoyl-CoA + 1-tetradecanoyl-sn-glycerol 3-phosphate -> CoA + 1,2-ditetradecanoyl-sn-glycerol 3-phosphate in the cytosol. myristoyl-1-acylglycerol-3-phosphate O-acyltransferase (EC 2.3.1.51), no gene assigned.
- ATP + CoA + H+ + ocdca -> PPi + AMP + strcoa in the cytosol. fatty-acid-CoA ligase (octadecanoate transport via vectoral Co-A coupling) (EC 6.2.1.3), no gene assigned.
- strcoa + 1-octadecanoyl-sn-glycerol 3-phosphate -> CoA + 1,2-dioctadecanoyl-sn-glycerol 3-phosphate in the cytosol. stearoyl-1-acylglycerol-3-phosphate O-acyltransferase (EC 2.3.1.51), no gene assigned.
- ATP + CoA + H+ + hexadecenoate -> PPi + AMP + Hexadecenoyl-CoA in the cytosol. fatty-acid-CoA ligase (hexadecenoate transport via vectoral Co-A coupling) (EC 6.2.1.3), no gene assigned.
- ATP + CoA + H+ + ddca -> PPi + AMP + Lauroyl-CoA in the cytosol. fatty-acid-CoA ligase (dodecanoate transport via vectoral Co-A coupling) (EC 6.2.1.3), no gene assigned.
- ATP + CoA + H+ + octadecenoate -> PPi + AMP + Octadecenoyl-CoA in the cytosol. fatty-acid-CoA ligase (octadecenoate transport via vectoral Co-A coupling) (EC 6.2.1.3), no gene assigned.
- H2O + 1-tetradec-7-enoyl-sn-glycerol 3-phosphate -> H+ + Glycerol-3-phosphate + tetradecenoate in the cytosol. Lysophospholipase L1 (2-acylglycerophosphotidate, n-C14:1) (periplasm) (EC 3.1.1.5), no gene assigned.
- ATP + CoA + H+ + tetradecenoate -> PPi + AMP + Tetradecenoyl-CoA in the cytosol. fatty-acid-CoA ligase (tetradecenoate transport via vectoral Co-A coupling) (EC 6.2.1.3), no gene assigned.
- ATP + 1,2-Diacyl-sn-glycerol dihexadecanoyl -> ADP + 1,2-dihexadecanoyl-sn-glycerol 3-phosphate in the cytosol. diacylglycerol kinase (n-C16:0) (EC 2.7.1.107), no gene assigned.
- ATP + 1,2-Diacyl-sn-glycerol dihexadec-9-enoyl -> ADP + 1,2-dihexadec-9-enoyl-sn-glycerol 3-phosphate in the cytosol. diacylglycerol kinase (n-C16:1) (EC 2.7.1.107), no gene assigned.
- ATP + 1,2-Diacyl-sn-glycerol dioctadecanoyl -> ADP + 1,2-dioctadecanoyl-sn-glycerol 3-phosphate in the cytosol. diacylglycerol kinase (n-C18:0) (EC 2.7.1.107), no gene assigned.
- ATP + 1,2-Diacyl-sn-glycerol dioctadec-11-enoyl -> ADP + 1,2-dioctadec-11-enoyl-sn-glycerol 3-phosphate in the cytosol. diacylglycerol kinase (n-C18:1) (EC 2.7.1.107), no gene assigned.
- NADH + H+ + trans-3-cis-5-dodecenoyl-[acyl-carrier protein] -> NAD + cis-dodec-5-enoyl-[acyl-carrier protein] in the cytosol. enoyl-[acyl-carrier-protein] reductase (NADH) (n-C12:1) (EC 1.3.1.9), no gene assigned.
- NADH + H+ + trans-3-cis-7-myristoleoyl-[acyl-carrier protein] -> NAD + Tetradecenoyl-ACP in the cytosol. enoyl-[acyl-carrier-protein] reductase (NADH) (n-C14:1) (EC 1.3.1.9), no gene assigned.
- H2O + Tetradecenoyl-ACP -> H+ + ACP + tetradecenoate in the cytosol. fatty-acyl-ACP hydrolase (EC 3.1.2.14), no gene assigned.
- NADH + H+ + trans-3-cis-9-palmitoleoyl-[acyl-carrier protein] -> NAD + Hexadecenoyl-ACP in the cytosol. enoyl-[acyl-carrier-protein] reductase (NADH) (n-C16:1) (EC 1.3.1.9), no gene assigned.
- H2O + Hexadecenoyl-ACP -> H+ + ACP + hexadecenoate in the cytosol. fatty-acyl-ACP hydrolase (EC 3.1.2.14), no gene assigned.